Clusters of the STRING functional association network
Organism: Nakaseomyces glabratus CBS 138
Each line gives the genes, then the name.

Q6FLH1_CANGA, Q6FLV3_CANGA, Q6FNS3_CANGA, MPH1, Q6FQK4_CANGA, Q6FQZ6_CANGA, Q6FSG2_CANGA, Q6FSR2_CANGA, RAD52, MUS81 -> HDR through Single Strand Annealing (SSA), and DNA replication, Okazaki fragment processing
Q6FLV3_CANGA, Q6FNS3_CANGA, Q6FQZ6_CANGA, Q6FSG2_CANGA, Q6FSR2_CANGA -> RecQ family helicase-topoisomerase III complex, and RQC domain
Q6FK10_CANGA, Q6FKV6_CANGA, Q6FKZ7_CANGA, Q6FQV4_CANGA, Q6FUJ5_CANGA, Q6FV13_CANGA, Q6FXR2_CANGA -> DNA-directed DNA polymerase activity
MEC3, Q6FJD7_CANGA, Q6FJU3_CANGA, Q6FKF6_CANGA, Q6FLK7_CANGA, Q6FMB4_CANGA, Q6FP24_CANGA, Q6FQB3_CANGA, Q6FSN3_CANGA, Q6FUV1_CANGA, Q6FVZ3_CANGA, Q6FWA3_CANGA, Q6FXL3_CANGA -> Ctf18 RFC-like complex, and Checkpoint clamp complex
Q6FJU3_CANGA, Q6FKF6_CANGA, Q6FLK7_CANGA, Q6FQB3_CANGA, Q6FUV1_CANGA, Q6FWA3_CANGA -> DNA polymerase III, clamp loader complex, gamma/delta/delta subunit, C-terminal
Q6FIW6_CANGA, Q6FK01_CANGA, Q6FKJ2_CANGA, DUN1, Q6FL62_CANGA, Q6FLH3_CANGA, LCD1, RAD50, Q6FQ34_CANGA, Q6FR08_CANGA, TEL1, Q6FV45_CANGA, MEC1, Q6FX70_CANGA, Q6FY53_CANGA -> DNA damage checkpoint signaling, and ATR-ATRIP complex
Q6FK01_CANGA, DUN1, Q6FLH3_CANGA, LCD1, Q6FQ34_CANGA, Q6FR08_CANGA, TEL1, Q6FV45_CANGA, MEC1, Q6FX70_CANGA -> DNA damage checkpoint signaling, and ATR-ATRIP complex
Q6FK01_CANGA, LCD1, Q6FQ34_CANGA, MEC1, Q6FX70_CANGA -> ATR-ATRIP complex, and Negative regulation of transcription by transcription factor localization
DUN1, Q6FLH3_CANGA, Q6FR08_CANGA, TEL1, Q6FV45_CANGA -> BRCT domain, and Stabilization of p53
Q6FK13_CANGA, Q6FKB0_CANGA, Q6FKG7_CANGA, Q6FKJ0_CANGA, Q6FKL2_CANGA, Q6FKY2_CANGA, Q6FLR4_CANGA, Q6FM27_CANGA, FEN1-2, Q6FMD5_CANGA, YKU80, Q6FN74_CANGA, Q6FPA0_CANGA, Q6FPE9_CANGA, MSH2, Q6FQU0_CANGA, Q6FQU8_CANGA, YKU70, Q6FR17_CANGA, Q6FR52_CANGA, Q6FRJ4_CANGA, NTG1, Q6FSS8_CANGA, UNG1, Q6FTW3_CANGA, Q6FTZ0_CANGA, Q6FUM7_CANGA, NTG1-2, LIG4, MSH3, Q6FVS5_CANGA, Q6FWA4_CANGA, Q6FWX0_CANGA, Q6FY73_CANGA -> Mixed, incl. Mismatch repair, and Base-excision repair
Q6FK13_CANGA, Q6FKB0_CANGA, Q6FKG7_CANGA, Q6FKL2_CANGA, Q6FLR4_CANGA, Q6FN74_CANGA, Q6FPA0_CANGA, MSH2, Q6FQU0_CANGA, Q6FR17_CANGA, Q6FRJ4_CANGA, Q6FSS8_CANGA, Q6FTW3_CANGA, Q6FTZ0_CANGA, Q6FUM7_CANGA, MSH3, Q6FVS5_CANGA, Q6FWA4_CANGA, Q6FWX0_CANGA, Q6FY73_CANGA -> Mismatch repair, and Nucleotide-excision repair complex
Q6FK13_CANGA, Q6FKB0_CANGA, Q6FPA0_CANGA, MSH2, Q6FQU0_CANGA, Q6FRJ4_CANGA, Q6FSS8_CANGA, Q6FTZ0_CANGA, Q6FUM7_CANGA, MSH3, Q6FWA4_CANGA, Q6FY73_CANGA -> Mismatch repair
Q6FPA0_CANGA, MSH2, Q6FRJ4_CANGA, Q6FSS8_CANGA, Q6FTZ0_CANGA, MSH3, Q6FWA4_CANGA -> Meiotic mismatch repair
Q6FKG7_CANGA, Q6FKL2_CANGA, Q6FLR4_CANGA, Q6FR17_CANGA, Q6FTW3_CANGA -> Nucleotide-excision repair factor 2 complex, and Regulation of protein complex stability
Q6FKJ0_CANGA, Q6FKY2_CANGA, Q6FM27_CANGA, FEN1-2, Q6FMD5_CANGA, YKU80, Q6FPE9_CANGA, Q6FQU8_CANGA, YKU70, Q6FR52_CANGA, NTG1, UNG1, NTG1-2, LIG4 -> Base-excision repair, and Non-homologous end-joining
Q6FKJ0_CANGA, Q6FKY2_CANGA, FEN1-2, Q6FPE9_CANGA, Q6FQU8_CANGA -> Base-excision repair
Q6FMD5_CANGA, YKU80, YKU70, Q6FR52_CANGA, LIG4 -> Ku70:Ku80 complex, and 5-3 exodeoxyribonuclease activity
SLX4, Q6FLV5_CANGA, SLX1, TVP18, Q6FNS1_CANGA, Q6FY04_CANGA -> Slx1-Slx4 complex, and Endonuclease complex
Q6FIV1_CANGA, MCM7, Q6FKB2_CANGA, Q6FKI6_CANGA, Q6FKQ9_CANGA, Q6FLP8_CANGA, Q6FLR1_CANGA, Q6FN63_CANGA, Q6FN90_CANGA, TOF1, POL2, Q6FNY8_CANGA, Q6FP58_CANGA, Q6FPE5_CANGA, Q6FQ82_CANGA, Q6FR26_CANGA, Q6FRA2_CANGA, Q6FRR2_CANGA, PSF2, DPB2, Q6FSZ4_CANGA, SLD5, Q6FT91_CANGA, CSM3, Q6FUA8_CANGA, Q6FUD5_CANGA, Q6FV57_CANGA, Q6FVX1_CANGA, PSF1, Q6FW44_CANGA, PSF3, DPB4, DPB3 -> Activation of the pre-replicative complex, and GINS complex
Q6FIV1_CANGA, MCM7, Q6FKQ9_CANGA, Q6FLP8_CANGA, Q6FLR1_CANGA, Q6FN63_CANGA, TOF1, POL2, Q6FP58_CANGA, Q6FPE5_CANGA, Q6FRR2_CANGA, PSF2, DPB2, Q6FSZ4_CANGA, SLD5, CSM3, Q6FUA8_CANGA, Q6FUD5_CANGA, Q6FVX1_CANGA, PSF1, PSF3, DPB4, DPB3 -> Replication fork protection complex, and DNA replication initiation
Q6FIV1_CANGA, MCM7, Q6FLR1_CANGA, Q6FN63_CANGA, Q6FP58_CANGA, Q6FPE5_CANGA, PSF2, SLD5, Q6FUA8_CANGA, Q6FVX1_CANGA, PSF1, PSF3 -> CMG complex
Q6FIV1_CANGA, MCM7, Q6FLR1_CANGA, Q6FN63_CANGA, Q6FP58_CANGA, Q6FPE5_CANGA, Q6FUA8_CANGA -> MCM domain
B4UMZ4_CANGA, F2Z6G5_CANGA, ACT1, Q6FIZ1_CANGA, EAF6, EAF5, ARP4, SWR1, ARP6, Q6FKM6_CANGA, Q6FLK4_CANGA, Q6FLR9_CANGA, EPL1, Q6FMA2_CANGA, SWC5, Q6FMU0_CANGA, Q6FMV5_CANGA, Q6FN05_CANGA, Q6FNP7_CANGA, Q6FPF7_CANGA, ESA1, Q6FQD3_CANGA, Q6FQM8_CANGA, SWC3, SWC7, YNG2, RVB2, Q6FSI3_CANGA, SWC4, Q6FU72_CANGA, RVB1, Q6FU98_CANGA, Q6FUJ4_CANGA, Q6FUN9_CANGA, INO80, Q6FWV7_CANGA, YAF9, Q6FY62_CANGA, Q6FY84_CANGA -> INO80-type complex, and H4 histone acetyltransferase complex
Q6FKQ9_CANGA, Q6FLP8_CANGA, POL2, DPB2, Q6FSZ4_CANGA, Q6FUD5_CANGA, DPB4, DPB3 -> DNA replication initiation
B4UMZ4_CANGA, F2Z6G5_CANGA, ACT1, Q6FIZ1_CANGA, ARP4, SWR1, ARP6, Q6FLR9_CANGA, SWC5, Q6FNP7_CANGA, Q6FPF7_CANGA, Q6FQD3_CANGA, Q6FQM8_CANGA, SWC7, RVB2, RVB1, Q6FU98_CANGA, Q6FUJ4_CANGA, Q6FUN9_CANGA, INO80, Q6FWV7_CANGA -> INO80-type complex
Q6FKB2_CANGA, Q6FKI6_CANGA, Q6FNY8_CANGA, Q6FQ82_CANGA, Q6FRA2_CANGA, Q6FW44_CANGA -> Origin recognition complex
ACT1, ARP4, Q6FLR9_CANGA, Q6FNP7_CANGA, Q6FQD3_CANGA, RVB2, RVB1, INO80 -> Ino80 complex
TOP2, Q6FJN2_CANGA, Q6FNH4_CANGA, Q6FNN9_CANGA, Q6FSF0_CANGA, Q6FVE9_CANGA -> Topoisomerase, and Ribonuclease H2 complex
Q6FJ34_CANGA, Q6FJV5_CANGA, Q6FK38_CANGA, Q6FKE6_CANGA, Q6FKR4_CANGA, Q6FKZ4_CANGA, Q6FPR7_CANGA, Q6FPU2_CANGA, ECO1, Q6FQC7_CANGA, Q6FQL3_CANGA, Q6FRX8_CANGA, Q6FS78_CANGA, Q6FSE8_CANGA, Q6FSX3_CANGA, Q6FU71_CANGA, Q6FUN1_CANGA, Q6FUS0_CANGA, Q6FVV6_CANGA, AIM18, Q6FWM6_CANGA, Q6FWT1_CANGA, KRE29 -> Mitotic chromosome condensation, and Smc5-Smc6 complex
Q6FJ34_CANGA, Q6FK38_CANGA, Q6FKE6_CANGA, Q6FKR4_CANGA, Q6FPR7_CANGA, ECO1, Q6FQL3_CANGA, Q6FS78_CANGA, Q6FU71_CANGA, Q6FUN1_CANGA, Q6FVV6_CANGA, Q6FWM6_CANGA, Q6FWT1_CANGA -> Mitotic chromosome condensation, and Cohesin complex
Q6FQL3_CANGA, Q6FS78_CANGA, Q6FU71_CANGA, Q6FUN1_CANGA, Q6FWM6_CANGA -> Nuclear cohesin complex
Q6FJ34_CANGA, Q6FK38_CANGA, Q6FKE6_CANGA, Q6FVV6_CANGA, Q6FWT1_CANGA -> Condensin complex
Q6FJV5_CANGA, Q6FKZ4_CANGA, Q6FPU2_CANGA, Q6FRX8_CANGA, Q6FSE8_CANGA, Q6FUS0_CANGA -> Smc5-Smc6 complex
Q6FM89_CANGA, Q6FT40_CANGA, Q6FU90_CANGA, EST3, EST2 -> Telomerase holoenzyme complex, and Est1/Ebs1-like
SHU2, Q6FN52_CANGA, MGT1, Q6FQE8_CANGA, Q6FRY6_CANGA, CSM2, Q6FWZ3_CANGA -> Shu complex, and DNA dealkylation
Q6FJL8_CANGA, Q6FJR8_CANGA, HIR3, HAT1, ASF1, Q6FMM9_CANGA, Q6FN62_CANGA, Q6FP01_CANGA, Q6FP55_CANGA, Q6FPG7_CANGA, RRM3, HIR2, RTT106, Q6FTB7_CANGA, Q6FTT5_CANGA, HIR1, Q6FVT3_CANGA, APTH1_CANGA, HAT2 -> Mixed, incl. Formation of Senescence-Associated Heterochromatin Foci (SAHF), and DNA replication-dependent chromatin assembly
Q6FJL8_CANGA, HIR3, HAT1, ASF1, Q6FMM9_CANGA, Q6FN62_CANGA, Q6FP01_CANGA, Q6FP55_CANGA, Q6FPG7_CANGA, HIR2, Q6FTB7_CANGA, HIR1, Q6FVT3_CANGA, HAT2 -> Mixed, incl. Formation of Senescence-Associated Heterochromatin Foci (SAHF), and CAF-1 complex
Q6FJL8_CANGA, ASF1, Q6FN62_CANGA, Q6FP01_CANGA, Q6FP55_CANGA, Q6FVT3_CANGA -> CAF-1 complex, and Histone H3-K56 acetylation
Q6FJR8_CANGA, RRM3, RTT106, Q6FTT5_CANGA, APTH1_CANGA -> Palmitoyl hydrolase activity, and HIT zinc finger
VAR1, Q6FIP4_CANGA, Q6FIP6_CANGA, Q6FJA7_CANGA, Q6FK67_CANGA, Q6FKU9_CANGA, Q6FL56_CANGA, Q6FLM6_CANGA, Q6FMQ5_CANGA, Q6FMQ9_CANGA, Q6FMZ9_CANGA, ZIP2, Q6FSZ5_CANGA, Q6FTP8_CANGA, EPA20, Q6FW82_CANGA, Q6FWU6_CANGA, Q6FWV3_CANGA, Q6FXY7_CANGA -> Mixed, incl. Homologous chromosome pairing at meiosis, and Chromosomal rearrangement
